One subsystem of Schizosaccharomyces_pombe (Yeast-Species-GEMs, models), a genome-scale metabolic model of Schizosaccharomyces pombe: 27 reactions and 13 genes.

- H+ + S-adenosyl-L-methionine => CO2 + S-adenosylmethioninamine in the cytoplasm. adenosylmethionine decarboxylase (EC 4.1.1.50), encoded by DCAM_SCHPO.
- putrescine + S-adenosylmethioninamine => 5'-S-methyl-5'-thioadenosine + H+ + spermidine in the cytoplasm. spermidine synthase (EC 2.5.1.16), encoded by SPEE_SCHPO.
- acetaldehyde + H2O + NAD => acetate + 2 H+ + NADH in the mitochondrion. aldehyde dehydrogenase (acetylaldehyde, NAD) (EC 1.2.1.5), encoded by YF19_SCHPO.
- acetaldehyde + H2O + NADP(+) => acetate + 2 H+ + NADPH in the mitochondrion. aldehyde dehydrogenase (acetylaldehyde, NADP) (EC 1.2.1.5), encoded by YF19_SCHPO.
- H2O + indol-3-ylacetaldehyde + NAD => 2 H+ + indole-3-acetate + NADH in the mitochondrion. aldehyde dehydrogenase (indole-3-acetaldehyde, NAD) (EC 1.2.1.5), encoded by YF19_SCHPO.
- H2O + indol-3-ylacetaldehyde + NADP(+) => 2 H+ + indole-3-acetate + NADPH in the mitochondrion. aldehyde dehydrogenase (indole-3-acetaldehyde, NADP) (EC 1.2.1.5), encoded by YF19_SCHPO.
- 4-aminobutanal + H2O + NAD => gamma-aminobutyrate + 2 H+ + NADH in the mitochondrion. Aminobutyraldehyde dehydrogenase (EC 1.2.1.5), encoded by YF19_SCHPO.
- H2O + L-arginine => ornithine + urea in the cytoplasm. arginase (EC 3.5.3.1), encoded by ARGI2_SCHPO or ARGI2_SCHPO.
- H+ + ornithine => CO2 + putrescine in the cytoplasm. ornithine decarboxylase (EC 4.1.1.17), encoded by DCOR_SCHPO.
- 2-oxoglutarate + ornithine => L-glutamate + L-glutamic 5-semialdehyde in the cytoplasm. ornithine transaminase (EC 2.6.1.13), encoded by OAT_SCHPO.
- 2-oxoglutarate + L-aspartate <=> L-glutamate + oxaloacetate in the cytoplasm. aspartate transaminase (EC 2.6.1.1), encoded by AATC_SCHPO or AATM_SCHPO.
- ATP + L-glutamate => ADP + L-gamma-glutamyl phosphate in the cytoplasm. glutamate 5-kinase (EC 2.7.2.11), encoded by PROB_SCHPO.
- H+ + L-gamma-glutamyl phosphate + NADPH => L-glutamic 5-semialdehyde + NADP(+) + phosphate in the cytoplasm. glutamate-5-semialdehyde dehydrogenase (EC 1.2.1.41), encoded by PROA_SCHPO.
- acetaldehyde + H2O + NADP(+) => acetate + 2 H+ + NADPH in the cytoplasm. aldehyde dehydrogenase (acetaldehyde, NADP) (EC 1.2.1.4), encoded by YF19_SCHPO.
- H2O + indol-3-ylacetaldehyde + NADP(+) => 2 H+ + indole-3-acetate + NADPH in the cytoplasm. aldehyde dehydrogenase (indole-3-acetaldehyde, NADP) (EC 1.2.1.4), encoded by YF19_SCHPO.
- 1-pyrroline-3-hydroxy-5-carboxylic acid + 2 H2O + NAD <=> erythro-4-hydroxy-L-glutamic acid + H+ + NADH in the mitochondrion. L-1-pyrroline-3-hydroxy-5-carboxylate dehydrogenase (EC 1.2.1.88), encoded by PUT2_SCHPO.
- H2O + L-4-hydroxyglutamic semialdehyde + NAD <=> erythro-4-hydroxy-L-glutamic acid + 2 H+ + NADH in the mitochondrion. L-4-hydroxyglutamate semialdehyde dehydrogenase (EC 1.2.1.88), encoded by PUT2_SCHPO.
- 2-oxoglutarate + erythro-4-hydroxy-L-glutamic acid => 4-hydroxy-2-oxoglutarate + L-glutamate in the mitochondrion. L-erythro-4-hydroxyglutamate:2-oxoglutarate aminotransferase (EC 2.6.1.1), encoded by AATM_SCHPO.
- 1-pyrroline-5-carboxylate + 2 H2O + NAD <=> H+ + L-glutamate + NADH in the mitochondrion. 1-pyrroline-5-carboxylate dehydrogenase (EC 1.2.1.88), encoded by PUT2_SCHPO.
- L-glutamate + oxaloacetate => 2-oxoglutarate + L-aspartate in the mitochondrion. aspartate transaminase (EC 2.6.1.1), encoded by AATM_SCHPO.
- 2-oxoglutarate + erythro-4-hydroxy-L-glutamic acid => 4-hydroxy-2-oxoglutarate + L-glutamate in the cytoplasm. L-erythro-4-hydroxyglutamate:2-oxoglutarate aminotransferase (EC 2.6.1.1), encoded by AATC_SCHPO.
- 1-pyrroline-3-hydroxy-5-carboxylic acid + 2 H+ + NADPH => L-proline + NADP(+) in the cytoplasm. L-hydroxyproline reductase (NADP) (EC 1.5.1.2), encoded by P5CR_SCHPO.
- FAD + L-proline => 1-pyrroline-5-carboxylate + FADH2 in the mitochondrion. proline oxidase (NAD) (EC 1.5.5.2), encoded by PROD_SCHPO.
- 1-pyrroline-5-carboxylate + 2 H+ + NADPH => L-proline + NADP(+) in the cytoplasm. pyrroline-5-carboxylate reductase (EC 1.5.1.2), encoded by P5CR_SCHPO.
- 2-oxoglutarate + L-aspartate <=> L-glutamate + oxaloacetate in the peroxisome. aspartate transaminase (EC 2.6.1.1), encoded by AATC_SCHPO.
- 3-(4-hydroxyphenyl)pyruvate + L-glutamate => 2-oxoglutarate + L-tyrosine in the peroxisome. tyrosine transaminase (EC 2.6.1.1), encoded by AATC_SCHPO.
- 2-oxoglutarate + erythro-4-hydroxy-L-glutamic acid => 4-hydroxy-2-oxoglutarate + L-glutamate in the peroxisome. L-erythro-4-hydroxyglutamate:2-oxoglutarate aminotransferase (EC 2.6.1.1), encoded by AATC_SCHPO.

Subsystem: Arginine and proline metabolism